EMBL GEMs Salinimicrobium xinjiangense DSM 19287: Transport, Outer Membrane
Organism: Salinimicrobium xinjiangense DSM 19287
10 reactions and 6 genes.
The model file names no subsystems; reactions are grouped by the subsystem or pathway that their identifiers have in BiGG, VMH, KEGG or MetaCyc, so a group may be only a fragment of its pathway.

1. 3,4DHBZt2
   3,4-Dihydroxybenzoate [extracellular space] <-> 3,4-Dihydroxybenzoate [periplasm]
   Genes: WP_029037717.1

2. 3-methylbutanoic acid transport via diffusion (extracellular to periplasm)
   3-Methylbutanoic acid [extracellular space] <-> 3-Methylbutanoic acid [periplasm]
   Genes: WP_029036447.1 or WP_029037541.1

3. 3OXOADPt LPAREN ex RPAREN
   3-Oxoadipate [extracellular space] <-> 3-Oxoadipate [periplasm]

4. CHOLS LPAREN ex RPAREN
   Choline sulfate [extracellular space] <-> Choline sulfate [periplasm]
   Genes: WP_029036862.1

5. Guanine transport via diffusion (extracellular to periplasm)
   Guanine [extracellular space] <-> Guanine [periplasm]
   Genes: WP_029036447.1 or WP_029037541.1

6. 4-hydroxyphenylacetate transport via diffusion (extracellular to periplasm)
   4-Hydroxyphenylacetate [extracellular space] <-> 4-Hydroxyphenylacetate [periplasm]
   Genes: WP_029038810.1

7. Isobutyrate transport via diffusion (extracellular to periplasm)
   Isobutyrate [extracellular space] <-> Isobutyrate [periplasm]
   Genes: WP_029036447.1 or WP_029037541.1

8. KDO(2)-lipid IV A transport via vector (periplasm to extracellular)
   KDO(2)-lipid IV(A) [periplasm] -> KDO(2)-lipid IV(A) [extracellular space]

9. Oxalate:Formate antiporter (extracellular to periplasm)
   Oxalate [extracellular space] <-> Oxalate [periplasm]
   Genes: WP_029036447.1 or WP_029037541.1

10. Toluene  outer membrane porin transport
   Toluene [extracellular space] <-> Toluene [periplasm]
   Genes: WP_029036447.1 or WP_029037541.1 or WP_029038846.1

Genes: WP_029037717.1, WP_029036447.1, WP_029037541.1, WP_029036862.1, WP_029038810.1, WP_029038846.1